Organism: Danio rerio

Receptors in cell-cell communication lists:
1. lrrc4ca: listed by ConnectomeDB2025; inferred from the human pair; PMID 25411505

Ligand: ntng1a